One subsystem of EMBL GEMs Lentibacillus halodurans CGMCC 1 3702, a genome-scale metabolic model of Lentibacillus halodurans CGMCC 1 3702: 14 reactions and 1 gene.
The model file names no subsystems; reactions are grouped by the subsystem or pathway that their identifiers have in BiGG, VMH, KEGG or MetaCyc, so a group may be only a fragment of its pathway.

- 2-Dehydro-D-gluconate [extracellular space] <=> 2-Dehydro-D-gluconate [periplasm]. Ketogluconate transport via diffusion  extracellular to periplasm, no gene assigned.
- 3-Methylbutanoic acid [extracellular space] <=> 3-Methylbutanoic acid [periplasm]. 3-methylbutanoic acid transport via diffusion (extracellular to periplasm), encoded by WP_090241096.1.
- 4-Hydroxybenzaldehyde [extracellular space] <=> 4-Hydroxybenzaldehyde [periplasm]. 4-hydroxybenzaldehyde transport via diffusion (extracellular to periplasm), encoded by WP_090241096.1.
- 4-Hydroxybenzoate [extracellular space] <=> 4-Hydroxybenzoate [periplasm]. 4-Hydroxybenzoate transport (extracellular), encoded by WP_090241096.1.
- Benzaldehyde [periplasm] <=> Benzaldehyde [extracellular space]. Benzaldehyde transport via diffusion (Extra-organism to periplasm), encoded by WP_090241096.1.
- Deoxyadenosine [extracellular space] <=> Deoxyadenosine [periplasm]. Deoxyadenosine transport via diffusion (extracellular to periplasm), no gene assigned.
- Deoxycytidine [extracellular space] <=> Deoxycytidine [periplasm]. Deoxycytidine transport via diffusion (extracellular to periplasm), no gene assigned.
- Deoxyuridine [extracellular space] <=> Deoxyuridine [periplasm]. Deoxyuridine transport via diffusion (extracellular to periplasm), no gene assigned.
- Guanine [extracellular space] <=> Guanine [periplasm]. Guanine transport via diffusion (extracellular to periplasm), encoded by WP_090241096.1.
- 4-Hydroxyphenylacetate [extracellular space] <=> 4-Hydroxyphenylacetate [periplasm]. 4-hydroxyphenylacetate transport via diffusion (extracellular to periplasm), no gene assigned.
- Oxalate [extracellular space] <=> Oxalate [periplasm]. Oxalate:Formate antiporter (extracellular to periplasm), encoded by WP_090241096.1.
- Protoheme [periplasm] => Protoheme [extracellular space]. Protoheme transport irreversible out via diffusion (periplasm to extracellular), no gene assigned.
- Toluene [extracellular space] <=> Toluene [periplasm]. Toluene  outer membrane porin transport, encoded by WP_090241096.1.
- Tetradecanoate (n-C14:0) [extracellular space] => Tetradecanoate (n-C14:0) [periplasm]. Tetradecanoate transport via facilitated irreversible diffusion (extracellular to periplasm), no gene assigned.

Subsystem: Transport, Outer Membrane